Peptide metabolism in Bacillus subtilis subsp spizizenii ATCC 6633
Subsystem of AGORA2 Bacillus subtilis subsp spizizenii ATCC 6633, a genome-scale metabolic model of Bacillus subtilis subsp spizizenii ATCC 6633, version 2.01. It holds 18 reactions and 4 genes.

reaction | equation | compartment | EC | gene rule | PMID
ALAASP1c: Hydrolysis of L-alanyl-L-aspartate | L-alanyl-L-aspartate + H2O <=> L-alanine + L-aspartate | cytosol | 3.4.11.23 | (BSU6633_RS08130 or BSU6633_RS01835) or BSU6633_RS13560 or BSU6633_RS00585 | -
ALAGLN1c: Hydrolysis of L-alanyl-L-glutamine | L-alanyl-L-glutamine + H2O <=> L-alanine + L-glutamine | cytosol | 3.4.11.23 | (BSU6633_RS01835 or BSU6633_RS08130) or BSU6633_RS13560 or BSU6633_RS00585 | -
ALAGLU1c: Hydrolysis of L-alanyl-L-glutamate | L-alanyl-L-glutamate + H2O <=> L-alanine + L-glutamate | cytosol | 3.4.11.23 | (BSU6633_RS01835 or BSU6633_RS08130) or BSU6633_RS13560 or BSU6633_RS00585 | -
ALAGLY1c: Hydrolysis of L-alanylglycine | L-alanylglycine + H2O <=> L-alanine + Glycine | cytosol | 3.4.11.23 | (BSU6633_RS01835 or BSU6633_RS08130) or BSU6633_RS13560 or BSU6633_RS00585 | -
ALAHIS1c: Hydrolysis of L-alanyl-L-histidine | L-alanyl-L-histidine + H2O <=> L-alanine + L-histidine | cytosol | 3.4.11.23 | (BSU6633_RS01835 or BSU6633_RS08130) or BSU6633_RS13560 or BSU6633_RS00585 | -
ALALEU1c: Hydrolysis of L-alanyl-L-leucine | L-alanyl-L-leucine + H2O <=> L-alanine + L-leucine | cytosol | 3.4.11.23 | (BSU6633_RS08130 or BSU6633_RS01835) or BSU6633_RS13560 or BSU6633_RS00585 | -
ALATHR1c: Hydrolysis of L-alanyl-L-threonine | L-alanyl-L-threonine + H2O <=> L-alanine + L-threonine | cytosol | 3.4.11.23 | (BSU6633_RS01835 or BSU6633_RS08130) or BSU6633_RS13560 or BSU6633_RS00585 | -
METALA1c: Hydrolysis of L-methionyl-L-alanine | H2O + L-methionyl-L-alanine <=> L-alanine + L-methionine | cytosol | 3.4.11.23 | (BSU6633_RS01835 or BSU6633_RS08130) or BSU6633_RS13560 or BSU6633_RS00585 | -
GLYMET1c: Hydrolysis of Glycyl-L-methionine | Glycyl-L-methionine + H2O <=> Glycine + L-methionine | cytosol | 3.4.11.23 | (BSU6633_RS08130 or BSU6633_RS01835) or BSU6633_RS13560 or BSU6633_RS00585 | -
GLYASN1c: Hydrolysis of Glycyl-L-asparagine | Glycyl-L-asparagine + H2O <=> L-asparagine + Glycine | cytosol | 3.4.11.23 | (BSU6633_RS08130 or BSU6633_RS01835) or BSU6633_RS13560 or BSU6633_RS00585 | -
GLYASP1c: Hydrolysis of Glycyl-L-aspartate | Glycyl-L-aspartate + H2O <=> L-aspartate + Glycine | cytosol | 3.4.11.23 | (BSU6633_RS08130 or BSU6633_RS01835) or BSU6633_RS13560 or BSU6633_RS00585 | -
GLYGLN1c: Hydrolysis of Glycyl-L-glutamine | Glycyl-L-glutamine + H2O <=> L-glutamine + Glycine | cytosol | 3.4.11.23 | (BSU6633_RS08130 or BSU6633_RS01835) or BSU6633_RS13560 or BSU6633_RS00585 | -
GLYGLU1c: Hydrolysis of Glycyl-L-glutamate | Glycyl-L-glutamate + H2O <=> L-glutamate + Glycine | cytosol | 3.4.11.23 | (BSU6633_RS08130 or BSU6633_RS01835) or BSU6633_RS13560 or BSU6633_RS00585 | -
GLYLEUHYDROc: Hydrolysis of Glycylleucine | Glycylleucine + H2O <=> Glycine + L-leucine | cytosol | 3.4.11.2 | (BSU6633_RS01835 or BSU6633_RS08130) or BSU6633_RS13560 or BSU6633_RS00585 | -
GLYPHEHYc: Hydrolysis of Glycylphenylalanine | Glycylphenylalanine + H2O <=> Glycine + L-phenylalanine | cytosol | 3.4.11.2 | (BSU6633_RS08130 or BSU6633_RS01835) or BSU6633_RS13560 or BSU6633_RS00585 | -
GLYPROPRO1c: Hydrolysis of Prolylglycine | Glycylproline + H2O <=> Glycine + L-proline | cytosol | 3.4.13.18 | (BSU6633_RS08130 or BSU6633_RS01835) or BSU6633_RS13560 or BSU6633_RS00585 | -
GLYTYR1c: Hydrolysis of Glycyl-L-tyrosine | Glycyl-L-tyrosine + H2O <=> Glycine + L-tyrosine | cytosol | 3.4.11.23 | (BSU6633_RS01835 or BSU6633_RS08130) or BSU6633_RS13560 or BSU6633_RS00585 | -
AMPTASEGC: Gly-Cys aminopeptidase | Gly-Cys + H2O => L-cysteine + Glycine | cytosol | - | (BSU6633_RS08130 or BSU6633_RS01835) or BSU6633_RS13560 or BSU6633_RS00585 | -

Genes: BSU6633_RS08130, BSU6633_RS01835, BSU6633_RS13560, BSU6633_RS00585